DTTP biosynthesis in Rhodococcus triatomae

Class: Pyrimidine metabolism. Proteins placed by automatic annotation (unreviewed entries).

Member: thymidylate synthase (EC 2.1.1.45). Genes: thyA (SAMN05444695_101431, A0A1G8AHZ0)
  dUMP + (6R)-5,10-methylene-5,6,7,8-tetrahydrofolate = 7,8-dihydrofolate + dTMP [RHEA:12104]
Member: thymidylate synthase (FAD) (EC 2.1.1.148). Genes: thyX (SAMN05444695_110132, A0A1G8MZP5)
  dUMP + (6R)-5,10-methylene-5,6,7,8-tetrahydrofolate + NADPH + H(+) = dTMP + (6S)-5,6,7,8-tetrahydrofolate + NADP(+) [RHEA:29043]
